Organism: Alicyclobacillus acidocaldarius subsp. acidocaldarius DSM 446. Proteins placed by automatic annotation (unreviewed entries).

Sub-pathway: dimethylallyl diphosphate from (2E)-4-hydroxy-3-methylbutenyl diphosphate
Step 1 of 1: 4-hydroxy-3-methylbut-2-enyl diphosphate reductase (EC 1.17.7.4). Genes: ispH (Aaci_0997, C8WV46)
  dimethylallyl diphosphate + 2 oxidized [2Fe-2S]-[ferredoxin] + H2O = (2E)-4-hydroxy-3-methylbut-2-enyl diphosphate + 2 reduced [2Fe-2S]-[ferredoxin] + 2 H(+) [RHEA:24825]
  isopentenyl diphosphate + 2 oxidized [2Fe-2S]-[ferredoxin] + H2O = (2E)-4-hydroxy-3-methylbut-2-enyl diphosphate + 2 reduced [2Fe-2S]-[ferredoxin] + 2 H(+) [RHEA:24488]

Pathway: dimethylallyl diphosphate biosynthesis (isoprenoid biosynthesis) in Alicyclobacillus acidocaldarius subsp. acidocaldarius DSM 446.
